Pantothenate biosynthesis II

Organism: Oryza barthii
Source: Plant Reactome R-OBA-1119544; GO: pantothenate biosynthetic process (GO:0015940)

Inferred computationally, by protein orthology, from the curated rice pathway; names of forms and residue numbers follow that pathway's proteins.

Parent pathway: Cofactor biosyntheses

Steps (the source gives no order):

(1) Branched-chain amino acid aminotransferase
Inputs: 2OG + L-Val
Outputs: KIV + L-Glu
Takes place in: cytosol
Catalysed by: branched-chain-amino-acid transaminase, branched-chain-amino-acid:2-oxoglutarate transaminase activity (EC 2.6.1.42)
Where:
  2OG = 2-oxoglutarate(2-)
  L-Val = L-valine zwitterion
  KIV = 3-methyl-2-oxobutanoate
  L-Glu = L-glutamate(1-)
  branched-chain-amino-acid transaminase = any of OBART04G21450, OBART03G00450
Follows, from another pathway: dihydroxy-acid dehydratase (in Valine biosynthesis)

(2) Pantoate--beta-alanine ligase
Inputs: L-pantoate + b-Ala + ATP
Outputs: PanK + PPi + AMP
Takes place in: cytosol
Catalysed by: OBART03G41200, pantoate-beta-alanine ligase activity (EC 6.3.2.1)
Where:
  L-pantoate = (R)-pantoate
  b-Ala = beta-alanine zwitterion
  PanK = (R)-pantothenate
Leads on, in another pathway, to: Pantothenate kinase (in Pantothenate and coenzyme A biosynthesis III)

Genes (3): OBART03G00450, OBART03G41200, OBART04G21450